Organism: Anoxybacillus pushchinoensis. Proteins placed by automatic annotation (unreviewed entries).

Sub-pathway: S-adenosyl-L-methionine from L-methionine
Step 1 of 1: methionine adenosyltransferase (EC 2.5.1.6). Genes: metK (SAMN05216169_100348, A0A1I0SLC6)
  L-methionine + ATP + H2O = S-adenosyl-L-methionine + phosphate + diphosphate [RHEA:21080]

Pathway: S-adenosyl-L-methionine biosynthesis (amino-acid biosynthesis) in Anoxybacillus pushchinoensis.
